A KEGG organism pathway
Organism: Anopheles moucheti (Eukaryotes > Animals > Insects > Diptera)
Projected from a reference pathway through KEGG orthologs, so not all of it need apply to this organism.
Only part of this genome's gene assignments is listed here.

[Reaction sequence 1]
Step 1: [Protein]-L-serine => (Xyl)1 (Ser)1. UDP-D-xylose + [Protein]-L-serine <=> UDP + G00154 (R05925, EC 2.4.2.26). Catalysed by protein xylosyltransferase: oxt (128300403), 128303073.
Step 2: (Xyl)1 (Ser)1 => (Gal)1 (Xyl)1 (Ser)1. UDP-D-galactose + G00154 <=> UDP + G00155 (R05926, EC 2.4.1.133). Catalysed by xylosylprotein 4-beta-galactosyltransferase: beta4GalT7 (128302593).
Step 3: (Gal)1 (Xyl)1 (Ser)1 => (Gal)2 (Xyl)1 (Ser)1. UDP-D-galactose + G00155 <=> UDP + G00156 (R05927, EC 2.4.1.134). Catalysed by galactosylxylosylprotein 3-beta-galactosyltransferase: beta3GalTII (128301174).
Step 4: (Gal)2 (Xyl)1 (Ser)1 => (Gal)2 (GlcA)1 (Xyl)1 (Ser)1. UDP-D-glucuronate + G00156 <=> UDP + G00157 (R05928, EC 2.4.1.135). Catalysed by galactosylgalactosylxylosylprotein 3-beta-glucuronosyltransferase 3: GlcAT-I (128299200).

[Reaction sequence 2]
Step 1: (Gal)2 (GlcA)1 (Xyl)1 (Ser)1 => (Gal)2 (GlcA)1 (GlcNAc)1 (Xyl)1 (Ser)1. UDP-N-acetyl-D-glucosamine + G00157 <=> UDP + G00162 (R05930, EC 2.4.1.223). Catalysed by alpha-1,4-N-acetylglucosaminyltransferase EXTL3: botv (128309930).
Step 2: (Gal)2 (GlcA)1 (GlcNAc)1 (Xyl)1 (Ser)1 => (Gal)2 (GlcA)2 (GlcNAc)1 (Xyl)1 (Ser)1. UDP-D-glucuronate + G00162 <=> UDP + G00163 (R05935, EC 2.4.1.225). Catalysed by glucuronyl/N-acetylglucosaminyl transferase EXT1: ttv (128297376); glucuronyl/N-acetylglucosaminyl transferase EXT2: sotv (128306730).
Step 3: (Gal)2 (GlcA)2 (GlcNAc)1 (Xyl)1 (Ser)1 => (Gal)2 (GlcA)2 (GlcNAc)2 (Xyl)1 (Ser)1. UDP-N-acetyl-D-glucosamine + G00163 <=> UDP + G00164 (R05936, EC 2.4.1.224). Catalysed by alpha-1,4-N-acetylglucosaminyltransferase EXTL3: botv.

[Further reactions]
* G00164 + UDP-D-glucuronate <=> G00165 + UDP (R10138, EC 2.4.1.225). Catalysed by glucuronyl/N-acetylglucosaminyl transferase EXT1: ttv; glucuronyl/N-acetylglucosaminyl transferase EXT2: sotv.
* G00165 + UDP-N-acetyl-D-glucosamine <=> G13062 + UDP (R10139, EC 2.4.1.224). Catalysed by glucuronyl/N-acetylglucosaminyl transferase EXT1: ttv; glucuronyl/N-acetylglucosaminyl transferase EXT2: sotv.

[Other genes on the map]
* Hsepi (128303949): D-glucuronyl C5-epimerase B [K01793; EC 5.1.3.17]
* Hs2st (128305276): heparan sulfate 2-O-sulfotransferase HS2ST1 [K02513; EC 2.8.2.-]
* Hs6st (128310513): heparan sulfate 6-O-sulfotransferase HS6ST1 [K02514; EC 2.8.2.-]
* sfl (128301778): bifunctional heparan sulfate N-deacetylase/N-sulfotransferase [K02577; EC 3.5.1.-, 2.8.2.8]
* Hs3st-B (128307120): heparan sulfate glucosamine 3-O-sulfotransferase 6 [K07809; EC 2.8.2.30]
* Hs3st-A (128304721): heparan sulfate glucosamine 3-O-sulfotransferase 5 [K08104; EC 2.8.2.23]

Name of this pathway: Glycosaminoglycan biosynthesis - heparan sulfate / heparin - Anopheles moucheti
KEGG pathway amou00534
Class: Metabolism > Glycan biosynthesis and metabolism

[Modules complete in this genome]
* Glycosaminoglycan biosynthesis, linkage tetrasaccharide (M00057)
* Glycosaminoglycan biosynthesis, heparan sulfate backbone (M00059)
